Organism: Cupriavidus taiwanensis LMG 19424. Proteins placed by automatic annotation (unreviewed entries).

Sub-pathway: 2-oxobutanoate from L-threonine
Step 1 of 1: threonine ammonia-lyase (EC 4.3.1.19). Genes: ilvA (RALTA_A0369, B2AGY9)
  L-threonine = 2-oxobutanoate + NH4(+) [RHEA:22108]

Sub-pathway: L-isoleucine from 2-oxobutanoate
Step 1 of 4: acetolactate synthase (EC 2.2.1.6). Genes: ilvI1 (RALTA_A1019, B3R3V2), ilvH (RALTA_A1020, B3R3V3)
  2 pyruvate + H(+) = (2S)-2-acetolactate + CO2 [RHEA:25249]
Step 3 of 4: dihydroxy-acid dehydratase (EC 4.2.1.9). Genes: ilvD (RALTA_B0295, B2AI94)
  (2R)-2,3-dihydroxy-3-methylbutanoate = 3-methyl-2-oxobutanoate + H2O [RHEA:24809]
  (2R,3R)-2,3-dihydroxy-3-methylpentanoate = (S)-3-methyl-2-oxopentanoate + H2O [RHEA:27694]
Step 3 of 4: dihydroxy-acid dehydratase (EC 4.2.1.9). Genes: ilvD (RALTA_A2461, B3R660)
  (2R,3R)-2,3-dihydroxy-3-methylpentanoate = (S)-3-methyl-2-oxopentanoate + H2O [RHEA:27694]
  (2R)-2,3-dihydroxy-3-methylbutanoate = 3-methyl-2-oxobutanoate + H2O [RHEA:24809]
Step 4 of 4: branched-chain-amino-acid transaminase (EC 2.6.1.42). Genes: RALTA_A1402 (B3R4X3)
  L-isoleucine + 2-oxoglutarate = (S)-3-methyl-2-oxopentanoate + L-glutamate [RHEA:24801]
  L-valine + 2-oxoglutarate = 3-methyl-2-oxobutanoate + L-glutamate [RHEA:24813]
  L-leucine + 2-oxoglutarate = 4-methyl-2-oxopentanoate + L-glutamate [RHEA:18321]
Step 4 of 4: branched-chain-amino-acid transaminase (EC 2.6.1.42). Genes: ilvE (RALTA_A0516, B2AHD4)
  L-valine + 2-oxoglutarate = 3-methyl-2-oxobutanoate + L-glutamate [RHEA:24813]
  L-isoleucine + 2-oxoglutarate = (S)-3-methyl-2-oxopentanoate + L-glutamate [RHEA:24801]
  L-leucine + 2-oxoglutarate = 4-methyl-2-oxopentanoate + L-glutamate [RHEA:18321]

Pathway: L-isoleucine biosynthesis (amino-acid biosynthesis) in Cupriavidus taiwanensis LMG 19424.
